Chlorella Ohadii GEM (fayazsoleymani/c_ohadii_GEM): UDP-N-acetyl-D-galactosamine biosynthesis II
Organism: Chlorella ohadii
3 reactions and 4 genes.
The model file names no subsystems; reactions are grouped by the subsystem or pathway that their identifiers have in BiGG, VMH, KEGG or MetaCyc, so a group may be only a fragment of its pathway.

1. glucosamine-6-phosphate acetyltransferase;glucosamine 6-phosphate N-acetylase;glucosamine-6-phosphate N-acetyltransferase, EC 2.3.1.4
   acetyl-CoA + D-GLUCOSAMINE-6-P → CoA + N-ACETYL-D-GLUCOSAMINE-6-P + H+  (cytoplasm)
   Genes: KAI7845197.1

2. UDP-N-acetylglucosamine pyrophosphorylase;UDP-N-acetylglucosamine diphosphorylase;N-acetylglucosamine-1-phosphate uridyltransferase;N-acetylglucosamine-1-phosphate uridylyltransferase, EC 2.7.7.23
   UTP [cytoplasm] + H+ [cytoplasm] + N-acetyl-alpha-D-glucosamine 1-phosphate [cytoplasm] + 1.19251e-05 prot_KAI7838506.1 [0] → diphosphate [cytoplasm] + UDP-N-acetyl-alpha-D-glucosamine [cytoplasm]
   Genes: KAI7840151.1

3. glucose-6-phosphate isomerase;phosphoglucose isomerase;phosphohexose isomerase;glucose 6-phosphate isomerase;Glucose-6-phosphate isomerase, EC 5.3.1.9
   D-glucopyranose-6-phosphate [cytoplasm] → pmet_PGLUCISOM-RXN [0]
   Genes: KAI7835527.1 and KAI7837397.1 Closed in the default model.